Vancomycin resistance - Butyrivibrio fibrisolvens
KEGG pathway bfi01502
Organism: Butyrivibrio fibrisolvens (Prokaryotes > Bacteria > Clostridia > Butyrivibrio)
The steps and any description are KEGG's general ones. This genome's genes are matched to them by orthology.
Class: Human Diseases > Drug resistance: antimicrobial

Vancomycin (VCM) is a glycopeptide antibiotic agent that inhibits the synthesis of peptidolgycan in the production of bacterial cell walls. It is active in most Gram-positive bacteria and acts by binding to the D-Ala-D-Ala C-terminus of pentapeptide, thus blocking the addition of subunits to the peptidoglycan backbone. The resistance to VCM was first described among enterococci in the late 1980s in Europe. Subsequently, vancomycin-resistant enteococci (VRE) have been observed in many countries. The genes encoding resistance are carried on plasmids that can tranfer themselves from cell to cell and on tranponsons that can jump from plamids to the chromosome. Up to now, at least six resistance operon types are characterized, namely VanA, VanB, VanC, VanD, VanE and VanG. The VanA and VanB operons are detected on plasmids or in the chromosome, whereas the rest are found in the chromosome. In addition, Streptomyces, which is non-pathogenic, non-glycopeptide-producing actinomycete, also shows high-level resistance to VCM. In Streptomyces, novel genes (vanK and vanJ) are characterized with no counterparts found in the resistance clusters of pathogenic bacteria. The expression of vancomycin resistance pathway is induced by the VanS-VanR two component system, and D-Ala-D-Lac or D-Ala-D-Ser dipsipeptides are formed in place of D-Ala-D-Ala dipeptide. Thus, VCM cannot bind to pentadepsipeptide[D-Lac] or pentadepsipeptide[D-Ser]. The D-Ala-D-Lac variation shows high levels of resistance to VCM, especially in VanA type, wheras the D-Ala-D-Ser variation shows low levels of resistance. The modified pepidoglycan can interact with cross-linking enzymes (PBPs), thus cell wall is successfully formed.

## Genes
CIY_04000: D-alanine--D-alanine ligase [K01921; EC 6.3.2.4]
CIY_22240: alanine racemase [K01775; EC 5.1.1.1]
CIY_03990: UDP-N-acetylmuramoyl-tripeptide--D-alanyl-D-alanine ligase [K01929; EC 6.3.2.10]
CIY_14960: Phospho-N-acetylmuramoyl-pentapeptide-transferase [K01000; EC 2.7.8.13]
CIY_28830: UDP-N-acetylglucosamine--N-acetylmuramyl-(pentapeptide) pyrophosphoryl-undecaprenol N-acetylglucosamine transferase [K02563; EC 2.4.1.227]
